UMP biosynthesis via salvage pathway in Paraburkholderia sprentiae WSM5005

Class: Pyrimidine metabolism. Proteins placed by automatic annotation (unreviewed entries).

Sub-pathway: UMP from uracil
Step 1 of 1: uracil phosphoribosyltransferase (EC 2.4.2.9). Genes: upp (BJG93_08085, A0A1I9YGB3)
  UMP + diphosphate = 5-phospho-alpha-D-ribose 1-diphosphate + uracil [RHEA:13017]
